# Pentose and glucuronate interconversions - Peptacetobacter hiranonis
KEGG pathway phx00040
Organism: Peptacetobacter hiranonis (Prokaryotes > Bacteria > Clostridia > Peptacetobacter)
Projected from a reference pathway through KEGG orthologs, so not all of it need apply to this organism.
Class: Metabolism > Carbohydrate metabolism

[Reactions]
* UDP-glucose <=> UDP-glucuronate. UDP-glucose + H2O + 2 NAD+ <=> UDP-glucuronate + 2 NADH + 2 H+ (R00286, EC 1.1.1.22). Catalysed by UDPglucose 6-dehydrogenase: ywqF (KGNDJEFE_00748).
* Xylitol <=> D-Xylulose. Xylitol + NAD+ <=> D-Xylulose + NADH + H+ (R01896, EC 1.1.1.14). Catalysed by L-iditol 2-dehydrogenase: gatD_1 (KGNDJEFE_00473), gatD_2 (KGNDJEFE_01764), KGNDJEFE_01765.
* D-Xylulose <=> D-Xylulose 5-phosphate. ATP + D-Xylulose <=> ADP + D-Xylulose 5-phosphate (R01639, EC 2.7.1.17). Catalysed by xylulokinase: xylB (KGNDJEFE_00262).
* D-Glucose 1-phosphate => UDP-glucose. UTP + D-Glucose 1-phosphate <=> Diphosphate + UDP-glucose (R00289, EC 2.7.7.9). Catalysed by UTP--glucose-1-phosphate uridylyltransferase: gtaB (KGNDJEFE_02302).
* D-Xylulose <=> D-Lyxose (R01898, EC 5.3.1.15). Catalysed by D-lyxose ketol-isomerase: KGNDJEFE_00261.
* 2-Dehydro-3-deoxy-D-gluconate <=> (4S)-4,6-Dihydroxy-2,5-dioxohexanoate. 2-Dehydro-3-deoxy-D-gluconate + NAD+ <=> (4S)-4,6-Dihydroxy-2,5-dioxohexanoate + NADH + H+ (R01542, EC 1.1.1.127). Catalysed by 2-dehydro-3-deoxy-D-gluconate 5-dehydrogenase: kduD (KGNDJEFE_02156).
* D-Ribulose 5-phosphate <=> D-Xylulose 5-phosphate (R01529, EC 5.1.3.1). Catalysed by ribulose-phosphate 3-epimerase: rpe (KGNDJEFE_00881).
